CDP-diacylglycerol biosynthesis in Lysinibacillus sphaericus

Class: Phospholipid metabolism. Proteins placed by automatic annotation (unreviewed entries).

Sub-pathway: CDP-diacylglycerol from sn-glycerol 3-phosphate
Step 3 of 3: phosphatidate cytidylyltransferase (EC 2.7.7.41). Genes: FC756_05010 (A0A4U2ZCF7)
  a 1,2-diacyl-sn-glycero-3-phosphate + CTP + H(+) = a CDP-1,2-diacyl-sn-glycerol + diphosphate [RHEA:16229]
